Urate degradation in Papio anubis

Class: Purine metabolism. Proteins placed by automatic annotation (unreviewed entries).

Sub-pathway: (S)-allantoin from urate
Step 1 of 3: factor independent urate hydroxylase (EC 1.7.3.3). Genes: ENSPANG00000011777.3 (A0A096NYA5)
  urate + O2 + H2O = 5-hydroxyisourate + H2O2 [RHEA:21368]
Step 3 of 3: 2-oxo-4-hydroxy-4-carboxy-5-ureidoimidazoline decarboxylase (EC 4.1.1.97). Genes: ENSPANG00000014018.3 (A0A096NYF5)
  5-hydroxy-2-oxo-4-ureido-2,5-dihydro-1H-imidazole-5-carboxylate + H(+) = (S)-allantoin + CO2 [RHEA:26301]
